Organism: Manihot esculenta
Source: MapMan bin assignment (MapMan store resource 540)

Genes assigned to this bin (4):
LOC110619537 LOC110623864 LOC110624882 LOC110630327

MapMan bin: Amino acid metabolism > amino acid degradation > branched-chain amino acids > valine > methylmalonate-semialdehyde dehydrogenase (MMSD)
Identifier: 4.6.7.6.2
Parent bin: Amino acid metabolism > amino acid degradation > branched-chain amino acids > valine
